# Cell cycle organisation > mitosis and meiosis > meiotic recombination > meiotic double strand break initiation > accessory protein (PRD1/MEI1)

Organism: Tarenaya hassleriana
Source: MapMan bin assignment (PLAZA 5.0)

Genes assigned to this bin (1):
- THA.LOC104808673

Identifier: 13.3.5.2.2
Parent bin: Cell cycle organisation > mitosis and meiosis > meiotic recombination > meiotic double strand break initiation
